Nitrate reduction (assimilation) in Actinosynnema mirum DSM 43827

Class: Nitrogen metabolism. Proteins placed by automatic annotation (unreviewed entries).

Member: assimilatory sulfite reductase (ferredoxin) (EC 1.8.7.1). Genes: Amir_0838 (C6WM65)
  hydrogen sulfide + 6 oxidized [2Fe-2S]-[ferredoxin] + 3 H2O = sulfite + 6 reduced [2Fe-2S]-[ferredoxin] + 7 H(+) [RHEA:23132]
